Organism: Eudyptula minor. Proteins placed by automatic annotation (unreviewed entries).

Member: aldose 1-epimerase (EC 5.1.3.3). Genes: GALM (FQV19_0012571, A0A8J4JCW2)
  alpha-D-glucose = beta-D-glucose [RHEA:10264]
  alpha-D-galactose = beta-D-galactose [RHEA:28675]
Member: UDP-glucose--hexose-1-phosphate uridylyltransferase (EC 2.7.7.12). Genes: Galt (FQV19_0016462, A0A8J4J124)
  alpha-D-galactose 1-phosphate + UDP-alpha-D-glucose = alpha-D-glucose 1-phosphate + UDP-alpha-D-galactose [RHEA:13989]
Member: UDP-glucose 4-epimerase (EC 5.1.3.2); UDP-N-acetylglucosamine 4-epimerase (EC 5.1.3.7). Genes: GALE (FQV19_0001643, A0A8J4K9D7)
  UDP-alpha-D-glucose = UDP-alpha-D-galactose [RHEA:22168]
  UDP-N-acetyl-alpha-D-glucosamine = UDP-N-acetyl-alpha-D-galactosamine [RHEA:20517]

Pathway: galactose metabolism (carbohydrate metabolism) in Eudyptula minor.
